Pathway: beta-Alanine metabolism - Sulfurimonas paralvinellae
KEGG pathway spal00410
Organism: Sulfurimonas paralvinellae (Prokaryotes > Bacteria > Campylobacterota > Sulfurimonas)
The steps and any description are KEGG's general ones. This genome's genes are matched to them by orthology.
Class: Metabolism > Metabolism of other amino acids

Reactions
  beta-Alanine => Pantothenate. ATP + (R)-Pantoate + beta-Alanine <=> AMP + Diphosphate + Pantothenate (R02473, EC 6.3.2.1). Catalysed by pantoate--beta-alanine ligase: FM071_01350.
  L-Aspartate => beta-Alanine. L-Aspartate <=> beta-Alanine + CO2 (R00489, EC 4.1.1.11). Catalysed by aspartate 1-decarboxylase: FM071_01180.
